Beta-alanine metabolism in Reyranella massiliensis 521
Subsystem of AGORA2 Reyranella massiliensis 521, a genome-scale metabolic model of Reyranella massiliensis 521, version 2.01. It holds 4 reactions and 5 genes.

reaction | equation | compartment | EC | gene rule | PMID
Aminobutyraldehyde Dehydrogenase | 4-Aminobutanal + H2O + NAD+ => 4-Aminobutanoate + 2 H+ + NADH | cytosol | 1.2.1.-, 1.2.1.19, 1.2.1.3 | BN60_RS19320 or BN60_RS11925 or BN60_RS08300 | -
4-Aminobutyraldehyde:nad[c]+ oxidoreductase | 4-Aminobutanal + H2O + NADP+ <=> 4-Aminobutanoate + 2 H+ + NADPH | cytosol | 1.2.1.3 | BN60_RS19320 or BN60_RS11925 or BN60_RS08300 | -
Beta-Aminopropion Aldehyde:NAD+ Oxidoreductase | beta-Aminopropion aldehyde + H2O + NAD+ => beta-alanine + 2 H+ + NADH | cytosol | - | BN60_RS08300 or BN60_RS19320 or BN60_RS11925 | -
B-alanine-pyruvate aminotransferase | beta-alanine + Pyruvate <=> L-alanine + 3-oxopropanoate | cytosol | 2.6.1.18 | BN60_RS06645 or BN60_RS16830 | -

Genes: BN60_RS19320, BN60_RS11925, BN60_RS08300, BN60_RS06645, BN60_RS16830